Purine metabolism in Staphylococcus auricularis DSM 20609
Subsystem of EMBL GEMs Staphylococcus auricularis DSM 20609, a genome-scale metabolic model of Staphylococcus auricularis DSM 20609. It holds 3 reactions and 3 genes.
The model file names no subsystems; reactions are grouped by the subsystem or pathway that their identifiers have in BiGG, VMH, KEGG or MetaCyc, so a group may be only a fragment of its pathway.

reaction | equation | compartment | EC | gene rule | PMID
DADNK: Deoxyadenosine kinase | ATP + Deoxyadenosine => ADP + DAMP + H+ | cytosol | 2.7.1.76 | I6G39_RS01865 [WP_059107375_1] | -
DGNSK: Deoxyguanosine kinase | ATP + Deoxyguanosine => ADP + DGMP + H+ | cytosol | 2.7.1.113, 2.7.1.145, 2.7.1.74 | I6G39_RS01870 [WP_059107376_1] | -
NDPK9: Nucleoside diphosphate kinase  ATPIDP | ATP + IDP => ADP + ITP | cytosol | 2.7.4.6 | ndk [WP_059106756_1] | -